One subsystem of EMBL GEMs Anaerocolumna aminovalerica DSM 1283, a genome-scale metabolic model of Anaerocolumna aminovalerica DSM 1283: 5 reactions and 5 genes.
The model file names no subsystems; reactions are grouped by the subsystem or pathway that their identifiers have in BiGG, VMH, KEGG or MetaCyc, so a group may be only a fragment of its pathway.

1. Nicotinate-mononucleotide adenylyltransferase, EC 6.3.5.1
   ATP + Deamino-NAD+ + L-Glutamine + H2O => AMP + L-Glutamate + H+ + NAD+ + Diphosphate  (cytosol)
   Genes: WP_091685317.1

2. Nicotinamide ribonucleotide phosphohydrolase, EC 3.1.3.5
   H2O + NMN => Phosphate + N Ribosylnicotinamide C11H15N2O5  (cytosol)
   Genes: WP_091685558.1 or WP_091685842.1

3. Purine nucleoside phosphorylase, EC 2.4.2.1
   Phosphate + N Ribosylnicotinamide C11H15N2O5 <=> H+ + Nicotinamide + Alpha-D-Ribose 1-phosphate  (cytosol)
   Genes: WP_091683422.1 or WP_091685032.1

4. Nicotinate D-ribonucleotide synthase (ATP), EC 2.7.1.173
   ATP + Nicotinate D-ribonucleoside => ADP + H+ + Nicotinate D-ribonucleotide  (cytosol)
   Genes: WP_091685558.1

5. 5'-nucleotidase, EC 3.1.3.5
   H2O + Nicotinate D-ribonucleotide => Phosphate + Nicotinate D-ribonucleoside  (cytosol)
   Genes: WP_091685842.1

Subsystem: NAD Metabolism